Organism: Rosa chinensis
Source: RchinensisCyc enzyme list, placed on PMN pathways by enzyme name (computationally predicted pathway/genome database)

Steps:
1. 4 H2O + GTP => 3 H+ + 2 phosphate + 2,5-diamino-6-(5-phospho-D-ribosylamino)pyrimidin-4(3H)-one + formate (EC 3.5.4.25)
   enzyme: GTP cyclohydrolase II, encoded by RcHm_v2.0_Chr5g0062711, RcHm_v2.0_Chr3g0495131, RcHm_v2.0_Chr2g0112291
2. H+ + H2O + 2,5-diamino-6-(5-phospho-D-ribosylamino)pyrimidin-4(3H)-one => 5-amino-6-(5-phospho-D-ribosylamino)uracil + ammonium (EC 3.5.4.26)
   enzyme: diaminohydroxyphosphoribosylaminopyrimidine deaminase, encoded by RcHm_v2.0_Chr5g0003731, RcHm_v2.0_Chr2g0122991, RcHm_v2.0_Chr0c20g0500231, RcHm_v2.0_Chr1g0343231
3. 5-amino-6-(5-phospho-D-ribosylamino)uracil + NADPH + H+ => 5-amino-6-(5-phospho-D-ribitylamino)uracil + NADP+ (EC 1.1.1.193)
   enzyme: 5-amino-6-(5-phosphoribosylamino)uracil reductase, encoded by RcHm_v2.0_Chr3g0447811
4. 5-amino-6-(5-phospho-D-ribitylamino)uracil + H2O => 5-amino-6-(D-ribitylamino)uracil + phosphate (EC 3.1.3.104)
   enzyme: 5-amino-6-(5-phospho-D-ribitylamino)uracil phosphatase, encoded by RcHm_v2.0_Chr7g0197751, RcHm_v2.0_Chr1g0371751
5. D-ribulose 5-phosphate => H+ + formate + 1-deoxy-L-glycero-tetrulose 4-phosphate (EC 4.1.99.12)
   no enzyme is linked to this step in the database
6. 5-amino-6-(D-ribitylamino)uracil + 1-deoxy-L-glycero-tetrulose 4-phosphate => H+ + 6,7-dimethyl-8-(1-D-ribityl)lumazine + phosphate + 2 H2O (EC 2.5.1.78)
   enzyme: 6,7-dimethyl-8-ribityllumazine synthase, encoded by RcHm_v2.0_Chr7g0214271, RcHm_v2.0_Chr2g0084411, RcHm_v2.0_Chr7g0227511
   follows step 4
7. H+ + 2 6,7-dimethyl-8-(1-D-ribityl)lumazine => 5-amino-6-(D-ribitylamino)uracil + riboflavin (EC 2.5.1.9)
   enzyme: riboflavin synthase, encoded by RcHm_v2.0_Chr7g0232111, RcHm_v2.0_Chr2g0153941
8. ATP + riboflavin => FMN + ADP + H+ (EC 2.7.1.26)
   enzyme: riboflavin kinase, encoded by RcHm_v2.0_Chr5g0006401, RcHm_v2.0_Chr5g0006411, RcHm_v2.0_Chr5g0006461, RcHm_v2.0_Chr5g0006481, RcHm_v2.0_Chr5g0006501, RcHm_v2.0_Chr5g0006511, RcHm_v2.0_Chr2g0129511
9. FMN + ATP + H+ <=> FAD + diphosphate (EC 2.7.7.2)
   enzyme: FMN adenylyltransferase, encoded by RcHm_v2.0_Chr4g0446941, RcHm_v2.0_Chr3g0470441

Genes (24): RcHm_v2.0_Chr5g0062711, RcHm_v2.0_Chr3g0495131, RcHm_v2.0_Chr2g0112291, RcHm_v2.0_Chr5g0003731, RcHm_v2.0_Chr2g0122991, RcHm_v2.0_Chr0c20g0500231, RcHm_v2.0_Chr1g0343231, RcHm_v2.0_Chr3g0447811, RcHm_v2.0_Chr7g0197751, RcHm_v2.0_Chr1g0371751, RcHm_v2.0_Chr7g0214271, RcHm_v2.0_Chr2g0084411, RcHm_v2.0_Chr7g0227511, RcHm_v2.0_Chr7g0232111, RcHm_v2.0_Chr2g0153941, RcHm_v2.0_Chr5g0006401, RcHm_v2.0_Chr5g0006411, RcHm_v2.0_Chr5g0006461, RcHm_v2.0_Chr5g0006481, RcHm_v2.0_Chr5g0006501, RcHm_v2.0_Chr5g0006511, RcHm_v2.0_Chr2g0129511, RcHm_v2.0_Chr4g0446941, RcHm_v2.0_Chr3g0470441

Pathway name: flavin biosynthesis I (bacteria and plants)

Identifier: RIBOSYN2-PWY
Synonyms: riboflavin, FMN and FAD biosynthesis; vitamin B2 biosynthesis
Pathway class: Flavin Biosynthesis
Evidence in the reference record: experimental

Summary (from the reference record of this pathway):
General background: Riboflavin (vitamin B2) is produced exclusively in microorganisms and plants and has to be taken up by humans through their diet. In addition, a large amount of riboflavin is manufactured biotechnically to satisfy the need for this vitamin in human and animal nutrition and as a food colorant [PMID 16010344]. Riboflavin is the precursor for the flavocoenzymes FMN and FAD which constitute essential cofactors in crucial life processes in all organisms such as electron transport, photosynthesis, fatty acid oxidation and vitamin metabolism [PMID 16183635]. About the pathway: The biosynthesis of riboflavin is fed by two branches and is built from one molecule of GTP and two molecules of ribulose 5-phosphate. The first committed step in the pathway is catalyzed by GTP cyclohydrolase II which is a bifunctional enzyme also expressing 3,4-dihydroxy-2-butanone 4-phosphate synthase activity. Therefore the enzyme catalyzes the first steps in both branches, i.e. the formation of the pyrimidine and of the carbohydrate from GTP and ribulose-5-phosphate, respectively [PMID 7642114] [PMID 10783978]. The deamination of the reaction product 2,5-diamino-6-ribosylamino-4(3H)-pyrimidinone 5'-phosphate to form 5-amino-6-ribosylamino-2,4(1H,3H)-pyrimidinedione 5'-phosphate is carried out by diaminohydroxyphosphoribosylaminopyrimidine deaminase which activity has been demonstrated in Arabidopsis thaliana [PMID 15208317]. The further metabolization to 5-amino-6-ribitylamino-2,4(1H,3H)-pyrimidinedione occurs by the consecutive action of a reductase and a phosphatase which both have not yet been identified in Arabidopsis. The condensation of that pyrimidine derivative with 3,4-dihydroxy-2-butanone-4-phosphate (from the ribulose 5-phosphate branch) to afford 6,7-dimethyl-8-ribityllumazine is carried out by 6,7-dimethyl-8-ribityllumazine (DMRL) synthase [PMID 10419541], an enzyme with a complex structure of 60 identical 16.5-kDa subunits [PMID 10595538]. The following dismutation of 6,7-dimethyl-8-ribityllumazine to form riboflavin is catalyzed by riboflavin synthase. The dismutation side-product 5-amino-6-ribitylamino-2,4(1H,3H)-pyrimidinedione is than recycled and fed back to the riboflavin biosynthetic route [PMID 15927885]. Beyond the scope of riboflavin biosynthesis the formation of the flavocoenzymes FMN and FAD is catalyzed by two phosphotransferases, i.e. riboflavin kinase and FMN adenylyltransferase, respectively. The former enzyme has been identified and characterized in Arabidopsis actually demonstrating the bifunctional nature of the enzyme as riboflavin synthase/FMN hydrolase [PMID 16183635].
